Organism: Rattus norvegicus (translated from human by orthology)
Evidence: text mining, prediction, high-throughput screens or automatic expansion of pathway diagrams; not curated as such by hand

Text-mined or predicted regulation:
1. Transcription factors without a cited paper, each regulates transcription of [this gene product]: A0A8I5ZMQ8, Ets1, Zfp263 [ENCODE-proximal, PAZAR, DoRothEA confidence D]; A6IBW0, A6KID6, E2f6, Fosl1, Gata2, Gtf2b, Gtf2f1, Max, Nelfe, Rad21, Six5, Smc3, Xrcc4, Zbtb7a [ENCODE-proximal]; E2f4 [ARACNe-GTEx, ENCODE-proximal, PAZAR, DoRothEA confidence D]; Egr1, Fos, Hnf4a, Mitf, Tfap2c [PAZAR, DoRothEA confidence D]; Myc [ENCODE-proximal, RegNetwork, TRED, DoRothEA confidence D]; Mynn, Srebf1, Thap1, Zkscan1 [ReMap, DoRothEA confidence D]; Setdb1 [ENCODE-proximal, ReMap, DoRothEA confidence D]

Target: Lztr1
Identifier: A6JSL5